Pathway: Vitamin B6 metabolism - Flagellimonas alginilytica
KEGG pathway faj00750
Organism: Flagellimonas alginilytica (Prokaryotes > Bacteria > Bacteroidota > Flagellimonas)
The steps and any description are KEGG's general ones. This genome's genes are matched to them by orthology.
Only part of this genome's gene assignments is listed here.
Class: Metabolism > Metabolism of cofactors and vitamins

## Reactions
* 2-Oxo-3-hydroxy-4-phosphobutanoate <=> O-Phospho-4-hydroxy-L-threonine. O-Phospho-4-hydroxy-L-threonine + 2-Oxoglutarate <=> 2-Oxo-3-hydroxy-4-phosphobutanoate + L-Glutamate (R05085, EC 2.6.1.52). Catalysed by phosphoserine aminotransferase: serC (ABTP35_15270).
* O-Phospho-4-hydroxy-L-threonine => 4-Hydroxy-L-threonine. O-Phospho-4-hydroxy-L-threonine + H2O <=> 4-Hydroxy-L-threonine + Orthophosphate (R05086, EC 4.2.3.1). Catalysed by threonine synthase: thrC (ABTP35_12935).
